EMBL GEMs Zymobacter palmae DSM 10491: Glycolysis / Gluconeogenesis
Organism: Zymobacter palmae DSM 10491
11 reactions and 14 genes.
The model file names no subsystems; reactions are grouped by the subsystem or pathway that their identifiers have in BiGG, VMH, KEGG or MetaCyc, so a group may be only a fragment of its pathway.

1. Alcohol dehydrogenase (ethanol, NADP) (ALCD2y), EC 1.1.1.1, 1.1.1.184, 1.1.1.2
   Ethanol + Nicotinamide adenine dinucleotide phosphate ⇌ Acetaldehyde + H+ + Nicotinamide adenine dinucleotide phosphate - reduced  (cytosol)
   Genes: WP_027705153.1

2. Enolase (ENO), EC 4.2.1.11
   D-Glycerate 2-phosphate ⇌ H2O + Phosphoenolpyruvate  (cytosol)
   Genes: WP_027704982.1

3. Pyruvate kinase (PYK), EC 2.7.1.40
   ADP + H+ + Phosphoenolpyruvate → ATP + Pyruvate  (cytosol)
   Genes: WP_027704682.1 or WP_027705140.1

4. Pyruvate dehydrogenase (PDH), EC 2.3.1.12
   Coenzyme A + Nicotinamide adenine dinucleotide + Pyruvate → Acetyl-CoA + CO2 + Nicotinamide adenine dinucleotide - reduced  (cytosol)
   Genes: WP_027704824.1 and WP_027705628.1 and WP_027705629.1

5. Glucose-1-phosphatase (G1PPpp), EC 3.1.3.10
   D-Glucose 1-phosphate + H2O → D-Glucose + Phosphate  (periplasm)

6. Hexokinase (D-glucose:ATP) (HEX1), EC 2.7.1.2
   ATP + D-Glucose → ADP + D-Glucose 6-phosphate + H+  (cytosol)
   Genes: WP_027706379.1

7. Glucose-6-phosphate isomerase (PGI), EC 5.3.1.9
   D-Glucose 6-phosphate ⇌ D-Fructose 6-phosphate  (cytosol)
   Genes: WP_027704697.1

8. Phosphoglycerate mutase (PGM), EC 5.4.2.12
   D-Glycerate 2-phosphate ⇌ 3-Phospho-D-glycerate  (cytosol)
   Genes: WP_027704849.1 or WP_027705383.1

9. Phosphoglycerate kinase (PGK), EC 2.7.2.3
   3-Phospho-D-glycerate + ATP ⇌ 3-Phospho-D-glyceroyl phosphate + ADP  (cytosol)
   Genes: WP_027704293.1

10. Glyceraldehyde-3-phosphate dehydrogenase (GAPD), EC 1.2.1.59
   Glyceraldehyde 3-phosphate + Nicotinamide adenine dinucleotide + Phosphate ⇌ 3-Phospho-D-glyceroyl phosphate + H+ + Nicotinamide adenine dinucleotide - reduced  (cytosol)
   Genes: WP_027706378.1

11. Triose-phosphate isomerase (TPI), EC 5.3.1.1
   Dihydroxyacetone phosphate ⇌ Glyceraldehyde 3-phosphate  (cytosol)
   Genes: WP_027705424.1